Propanoate metabolism - Corynebacterium marquesiae YSMAA1_1_H4
KEGG pathway cmau00640
Organism: Corynebacterium marquesiae YSMAA1_1_H4 (Prokaryotes > Bacteria > Actinomycetota > Mycobacteriales)
Projected from a reference pathway through KEGG orthologs, so not all of it need apply to this organism.
Only part of this genome's gene assignments is listed here.
Class: Metabolism > Carbohydrate metabolism

[Reactions]
(2S,3R)-3-Hydroxybutane-1,2,3-tricarboxylate <=> Succinate. (2S,3R)-3-Hydroxybutane-1,2,3-tricarboxylate <=> Pyruvate + Succinate (R00409, EC 4.1.3.30). Catalysed by methylisocitrate lyase: prpB (ACKFR3_03065).
Enzyme N6-(dihydrolipoyl)lysine => Enzyme N6-(lipoyl)lysine. Enzyme N6-(dihydrolipoyl)lysine + NAD+ <=> Enzyme N6-(lipoyl)lysine + NADH + H+ (R07618, EC 1.8.1.4). Catalysed by dihydrolipoyl dehydrogenase: lpdA (ACKFR3_04410).
